One subsystem of EMBL GEMs Desulfovibrio fairfieldensis CCUG 45958, a genome-scale metabolic model of Desulfovibrio fairfieldensis CCUG 45958: 30 reactions and 9 genes.
The model file names no subsystems; reactions are grouped by the subsystem or pathway that their identifiers have in BiGG, VMH, KEGG or MetaCyc, so a group may be only a fragment of its pathway.

- Tetradecenoyl-CoA (n-C14:1CoA) <=> Trans-Tetradec-2-enoyl-CoA in the cytosol. 3-cis-2-trans-enoyl-CoA isomerase (EC 5.3.3.8), encoded by WP_062251770.1.
- Hexadecenoyl-CoA (n-C16:1CoA) <=> Trans-Hexadec-2-enoyl-CoA in the cytosol. 3-cis-2-trans-enoyl-CoA isomerase (EC 5.3.3.8), encoded by WP_062251770.1.
- (S)-3-Hydroxyhexadecanoyl-CoA <=> H2O + Trans-Hexadec-2-enoyl-CoA in the cytosol. 3-hydroxyacyl-CoA dehydratase (3-hydroxyhexadecanoyl-CoA) (EC 4.2.1.74), no gene assigned.
- Octadecenoyl-CoA (n-C18:1CoA) <=> Trans-Octadec-2-enoyl-CoA in the cytosol. 3-cis-2-trans-enoyl-CoA isomerase (EC 5.3.3.8), encoded by WP_062251770.1.
- (S)-3-Hydroxyoctadecanoyl-CoA <=> H2O + Trans-Octadec-2-enoyl-CoA in the cytosol. 3-hydroxyacyl-CoA dehydratase (3-hydroxyoctadecanoyl-CoA) (EC 4.2.1.134), no gene assigned.
- (S)-3-Hydroxybutanoyl-CoA <=> Crotonoyl-CoA + H2O in the cytosol. 3-hydroxyacyl-CoA dehydratase (3-hydroxybutanoyl-CoA) (EC 4.2.1.55), no gene assigned.
- (S)-3-Hydroxybutanoyl-CoA + Nicotinamide adenine dinucleotide => Acetoacetyl-CoA + H+ + Nicotinamide adenine dinucleotide - reduced in the cytosol. 3-hydroxyacyl-CoA dehydrogenase (acetoacetyl-CoA) (EC 1.1.1.35), encoded by WP_062251770.1.
- 2 Acetyl-CoA <=> Acetoacetyl-CoA + Coenzyme A in the cytosol. Acetyl-CoA C-acetyltransferase (EC 2.3.1.9), no gene assigned.
- (S)-3-Hydroxyhexadecanoyl-CoA + Nicotinamide adenine dinucleotide => 3-Oxohexadecanoyl-CoA + H+ + Nicotinamide adenine dinucleotide - reduced in the cytosol. 3-hydroxyacyl-CoA dehydrogenase (3-oxohexadecanoyl-CoA) (EC 1.1.1.35), encoded by WP_062251770.1.
- Acetyl-CoA + Tetradecanoyl-CoA (n-C14:0CoA) <=> 3-Oxohexadecanoyl-CoA + Coenzyme A in the cytosol. Acetyl-CoA C-acyltransferase (tetradecanoyl-CoA) (r) (EC 2.3.1.9), no gene assigned.
- (S)-3-Hydroxyoctadecanoyl-CoA + Nicotinamide adenine dinucleotide => 3-Oxooctadecanoyl-CoA + H+ + Nicotinamide adenine dinucleotide - reduced in the cytosol. 3-hydroxyacyl-CoA dehydrogenase (3-oxooctadecanoyl-CoA) (EC 1.1.1.35), encoded by WP_062251770.1.
- 3-Oxooctadecanoyl-CoA + Coenzyme A <=> Acetyl-CoA + Palmitoyl-CoA (n-C16:0CoA) in the cytosol. Acetyl-CoA acyltransferase (hexadecanoyl-CoA), (r), no gene assigned.
- Acetyl-CoA + Octanoyl-CoA (n-C8:0CoA) <=> 3-Oxodecanoyl-CoA + Coenzyme A in the cytosol. Acetyl-CoA C-acyltransferase (octanoyl-CoA) (r) (EC 2.3.1.9), no gene assigned.
- 3-Oxodecanoyl-CoA + H+ + Nicotinamide adenine dinucleotide - reduced <=> (S)-3-Hydroxydecanoyl-CoA + Nicotinamide adenine dinucleotide in the cytosol. 3-hydroxyacyl-CoA dehydrogenase (3-oxodecanoyl-CoA) (EC 1.1.1.35), no gene assigned.
- (S)-3-Hydroxydecanoyl-CoA + Nicotinamide adenine dinucleotide => 3-Oxodecanoyl-CoA + H+ + Nicotinamide adenine dinucleotide - reduced in the cytosol. 3-hydroxyacyl-CoA dehydrogenase (3-oxodecanoyl-CoA) (EC 1.1.1.35), encoded by WP_062251770.1.
- Acetyl-CoA + ATP + Bicarbonate => ADP + H+ + Malonyl-CoA + Phosphate in the cytosol. Acetyl-CoA carboxylase (EC 6.4.1.2), no gene assigned.
- Acyl carrier protein + Malonyl-CoA <=> Coenzyme A + Malonyl-[acyl-carrier protein] in the cytosol. Malonyl-CoA-ACP transacylase (EC 2.3.1.86), encoded by WP_062251198.1 or WP_062251413.1 or (WP_008684722.1 and WP_062251413.1).
- Acetyl-ACP + H+ + Malonyl-[acyl-carrier protein] => Acyl carrier protein + Acetoacetyl-ACP + CO2 in the cytosol. Beta-ketoacyl-ACP synthase (EC 2.3.1.86), encoded by WP_062251567.1 or WP_062251709.1 or WP_062251711.1 or WP_062254136.1.
- Acyl carrier protein + Acetyl-CoA <=> Acetyl-ACP + Coenzyme A in the cytosol. Acetyl-CoA ACP transacylase (EC 2.3.1.86), encoded by WP_062251709.1 or WP_062251711.1 or WP_062254136.1.
- Acetyl-CoA + H+ + Malonyl-[acyl-carrier protein] => Acetoacetyl-ACP + CO2 + Coenzyme A in the cytosol. Beta-ketoacyl-ACP synthase (2) (EC 2.3.1.180), encoded by WP_062251709.1 or WP_062251711.1 or WP_062254136.1.
- Dodecanoyl-ACP (n-C12:0ACP) + 2 H+ + Malonyl-[acyl-carrier protein] + Nicotinamide adenine dinucleotide phosphate - reduced => (R)-3-Hydroxytetradecanoyl-[acyl-carrier protein] + Acyl carrier protein + CO2 + Nicotinamide adenine dinucleotide phosphate in the cytosol. 3-hydroxy-myristoyl-ACP synthesis, encoded by WP_062251709.1 and WP_083522111.1.
- H+ + Malonyl-[acyl-carrier protein] => Acetyl-ACP + CO2 in the cytosol. Malonyl-ACP decarboxylase (EC 4.1.1.87), encoded by WP_062251709.1 or WP_062251711.1 or WP_062254136.1.
- 3-Oxohexanoyl-CoA + H+ + Nicotinamide adenine dinucleotide - reduced <=> (S)-3-Hydroxyhexanoyl-CoA + Nicotinamide adenine dinucleotide in the cytosol. 3-hydroxyacyl-CoA dehydrogenase (3-oxohexanoyl-CoA) (EC 1.1.1.35), no gene assigned.
- (S)-3-Hydroxyhexanoyl-CoA + Nicotinamide adenine dinucleotide => 3-Oxohexanoyl-CoA + H+ + Nicotinamide adenine dinucleotide - reduced in the cytosol. 3-hydroxyacyl-CoA dehydrogenase (3-oxohexanoyl-CoA) (EC 1.1.1.35), encoded by WP_062251770.1.
- 3-Oxooctanoyl-CoA + H+ + Nicotinamide adenine dinucleotide - reduced <=> (S)-3-Hydroxyoctanoyl-CoA + Nicotinamide adenine dinucleotide in the cytosol. 3-hydroxyacyl-CoA dehydrogenase (3-oxooctanoyl-CoA) (EC 1.1.1.35), no gene assigned.
- (S)-3-Hydroxyoctanoyl-CoA + Nicotinamide adenine dinucleotide => 3-Oxooctanoyl-CoA + H+ + Nicotinamide adenine dinucleotide - reduced in the cytosol. 3-hydroxyacyl-CoA dehydrogenase (3-oxooctanoyl-CoA) (EC 1.1.1.35), encoded by WP_062251770.1.
- 3-Oxododecanoyl-CoA + H+ + Nicotinamide adenine dinucleotide - reduced <=> (S)-3-Hydroxydodecanoyl-CoA + Nicotinamide adenine dinucleotide in the cytosol. 3-hydroxyacyl-CoA dehydrogenase (3-oxododecanoyl-CoA) (EC 1.1.1.35), no gene assigned.
- (S)-3-Hydroxydodecanoyl-CoA + Nicotinamide adenine dinucleotide => 3-Oxododecanoyl-CoA + H+ + Nicotinamide adenine dinucleotide - reduced in the cytosol. 3-hydroxyacyl-CoA dehydrogenase (3-oxododecanoyl-CoA) (EC 1.1.1.35), encoded by WP_062251770.1.
- 3-Oxotetradecanoyl-CoA + H+ + Nicotinamide adenine dinucleotide - reduced <=> (S)-3-Hydroxytetradecanoyl-CoA + Nicotinamide adenine dinucleotide in the cytosol. 3-hydroxyacyl-CoA dehydrogenase (3-oxotetradecanoyl-CoA) (EC 1.1.1.35), no gene assigned.
- (S)-3-Hydroxytetradecanoyl-CoA + Nicotinamide adenine dinucleotide => 3-Oxotetradecanoyl-CoA + H+ + Nicotinamide adenine dinucleotide - reduced in the cytosol. 3-hydroxyacyl-CoA dehydrogenase (3-oxotetradecanoyl-CoA) (EC 1.1.1.35), encoded by WP_062251770.1.

Subsystem: Membrane Lipid Metabolism